Nucleotide metabolism > purines > catabolism > 5'-nucleotidase
Miscanthus sinensis, MapMan bin assignment (PLAZA 5.0)

Identifier: 6.1.5.1
Parent bin: Nucleotide metabolism > purines > catabolism

Genes assigned to this bin (2):
- Misin01G073700
- Misin02G052100
